One subsystem of AGORA2 Shigella sonnei 3226 85, a genome-scale metabolic model of Shigella sonnei 3226 85, version 2.01: 14 reactions and 8 genes.

1. Cobinamide adenyltransferase, EC 2.5.1.17
   ATP + Cobinamide + H+ <=> Adenosyl cobinamide + triphosphate(5-)  (cytosol)
   Genes: Shigella_sonnei_3226_85__.RAST.CDS.2652

2. Adenosyl cobinamide kinase, EC 2.7.1.156
   Adenosyl cobinamide + ATP => Adenosyl cobinamide phosphate + ADP + H+  (cytosol)
   Genes: Shigella_sonnei_3226_85__.RAST.CDS.2860

3. Adenosyl cobinamide phosphate guanyltransferase, EC 2.7.1.156
   Adenosyl cobinamide phosphate + GTP + H+ => Adenosine-GDP-cobinamide + Diphosphate  (cytosol)
   Genes: Shigella_sonnei_3226_85__.RAST.CDS.2860

4. Adenosylcobalamin 5-phosphate synthase, EC 3.1.3.73
   Adenosine-GDP-cobinamide + N1-(alpha-D-ribosyl)-5,6-dimethylbenzimidazole => Adenosylcobalamin + GMP + H+  (cytosol)
   Genes: Shigella_sonnei_3226_85__.RAST.CDS.2859

5. Adenosyl cobinamide kinase (GTP), EC 2.7.1.156
   Adenosyl cobinamide + GTP => Adenosyl cobinamide phosphate + GDP + H+  (cytosol)
   Genes: Shigella_sonnei_3226_85__.RAST.CDS.2860

6. NADH cobIIalamin oxidoreductase, EC 1.16.1.4
   2 Cob(I)alamin + H+ + NAD+ <=> 2 Cob(II)alamin + NADH  (cytosol)
   Genes: Shigella_sonnei_3226_85__.RAST.CDS.2881

7. Oxygen Independent coproporphyrinogen-III oxidase, EC 1.3.99.22
   2 S-Adenosyl-L-methionine + Coproporphyrinogen III => 2 CO2 + 2 5-Deoxyadenosine + 2 L-methionine + Protoporphyrinogen IX  (cytosol)
   Genes: Shigella_sonnei_3226_85__.RAST.CDS.5124

8. protoporphyrinogen oxidase (anaerobic), EC 1.3.3.4
   3 Fumarate + Protoporphyrinogen IX => Protoporphyrin + 3 Succinate  (cytosol)
   Genes: Shigella_sonnei_3226_85__.RAST.CDS.5108

9. cob(I)yrinic acid a,c-diamide adenosyltransferase, EC 2.5.1.17
   ATP + Cob(I)yrinate a,c diamide + H+ => Adenosyl cobyrinate diamide + triphosphate(5-)  (cytosol)
   Genes: Shigella_sonnei_3226_85__.RAST.CDS.2652

10. alpha-ribazole 5-phosphate phosphatase, EC 3.1.3.-
   N1-(5-Phospho-alpha-D-ribosyl)-5,6-dimethylbenzimidazole + H2O => phosphate + N1-(alpha-D-ribosyl)-5,6-dimethylbenzimidazole  (cytosol)
   Genes: Shigella_sonnei_3226_85__.RAST.CDS.1105

11. S adenosyl L methionine uroporphyrinogen III C methyltransferase
   S-Adenosyl-L-methionine + Uroporphyrinogen III <=> S-Adenosyl-L-homocysteine + H+ + Precorrin 1  (cytosol)
   Genes: Shigella_sonnei_3226_85__.RAST.CDS.4518

12. S adenosyl L methionine precorrin 1 C methyltransferase
   S-Adenosyl-L-methionine + Precorrin 1 <=> S-Adenosyl-L-homocysteine + dihydrosirohydrochlorin  (cytosol)
   Genes: Shigella_sonnei_3226_85__.RAST.CDS.4518

13. sirohydrochlorin dehydrogenase (NAD), EC 1.3.1.76, 2.1.1.107
   dihydrosirohydrochlorin + NAD+ => H+ + NADH + sirohydrochlorin  (cytosol)

14. sirohydrochlorin ferrochelatase, EC 2.1.1.107, 1.3.1.76, 4.99.1.4
   Fe2+ + sirohydrochlorin => 3 H+ + Siroheme  (cytosol)
   Genes: Shigella_sonnei_3226_85__.RAST.CDS.4518

Subsystem: Vitamin B12 metabolism